Organism: Brachypodium distachyon. Proteins placed by automatic annotation (unreviewed entries).

Sub-pathway: IMP from 5-formamido-1-(5-phospho-D-ribosyl)imidazole-4-carboxamide
Step 1 of 1: IMP cyclohydrolase (EC 3.5.4.10); phosphoribosylaminoimidazolecarboxamide formyltransferase (EC 2.1.2.3). Genes: LOC100832978 (I1I1W8), BRADI_4g24880v3 (A0A0Q3HMB0)
  IMP + H2O = 5-formamido-1-(5-phospho-D-ribosyl)imidazole-4-carboxamide [RHEA:18445]
  (6R)-10-formyltetrahydrofolate + 5-amino-1-(5-phospho-beta-D-ribosyl)imidazole-4-carboxamide = 5-formamido-1-(5-phospho-D-ribosyl)imidazole-4-carboxamide + (6S)-5,6,7,8-tetrahydrofolate [RHEA:22192]

Sub-pathway: N(1)-(5-phospho-D-ribosyl)glycinamide from 5-phospho-alpha-D-ribose 1-diphosphate
Step 1 of 2: amidophosphoribosyltransferase (EC 2.4.2.14). Genes: BRADI_2g24360v3 (I1HJ43), LOC100836433 (I1HTV3)
  5-phospho-beta-D-ribosylamine + L-glutamate + diphosphate = 5-phospho-alpha-D-ribose 1-diphosphate + L-glutamine + H2O [RHEA:14905]
Step 2 of 2: phosphoribosylamine--glycine ligase (EC 6.3.4.13). Genes: LOC100839999 (I1HGA9), LOC100830252 (I1IME6)
  5-phospho-beta-D-ribosylamine + glycine + ATP = N(1)-(5-phospho-beta-D-ribosyl)glycinamide + ADP + phosphate + H(+) [RHEA:17453]

Sub-pathway: N(2)-formyl-N(1)-(5-phospho-D-ribosyl)glycinamide from N(1)-(5-phospho-D-ribosyl)glycinamide (10-formyl THF route)
Step 1 of 1: phosphoribosylglycinamide formyltransferase 1 (EC 2.1.2.2). Genes: LOC100832826 (I1IXT9), LOC100841354 (A0A0Q3IE82)
  N(1)-(5-phospho-beta-D-ribosyl)glycinamide + (6R)-10-formyltetrahydrofolate = N(2)-formyl-N(1)-(5-phospho-beta-D-ribosyl)glycinamide + (6S)-5,6,7,8-tetrahydrofolate + H(+) [RHEA:15053]

Sub-pathway: 5-amino-1-(5-phospho-D-ribosyl)imidazole from N(2)-formyl-N(1)-(5-phospho-D-ribosyl)glycinamide
Step 1 of 2: phosphoribosylformylglycinamidine synthase (EC 6.3.5.3). Genes: LOC100835695 (I1IYS2), LOC100822243 (A0A0Q3JFG1)
  N(2)-formyl-N(1)-(5-phospho-beta-D-ribosyl)glycinamide + L-glutamine + ATP + H2O = 2-formamido-N(1)-(5-O-phospho-beta-D-ribosyl)acetamidine + L-glutamate + ADP + phosphate + H(+) [RHEA:17129]
Step 2 of 2: phosphoribosylformylglycinamidine cyclo-ligase (EC 6.3.3.1). Genes: LOC100826949 (I1GLA9)
  2-formamido-N(1)-(5-O-phospho-beta-D-ribosyl)acetamidine + ATP = 5-amino-1-(5-phospho-beta-D-ribosyl)imidazole + ADP + phosphate + H(+) [RHEA:23032]

Sub-pathway: 5-amino-1-(5-phospho-D-ribosyl)imidazole-4-carboxylate from 5-amino-1-(5-phospho-D-ribosyl)imidazole (carboxylase route)
Step 1 of 1: phosphoribosylaminoimidazole carboxylase (EC 4.1.1.21). Genes: LOC100840405 (I1HD09)
  5-amino-1-(5-phospho-D-ribosyl)imidazole-4-carboxylate + H(+) = 5-amino-1-(5-phospho-beta-D-ribosyl)imidazole + CO2 [RHEA:10792]

Sub-pathway: 5-amino-1-(5-phospho-D-ribosyl)imidazole-4-carboxamide from 5-amino-1-(5-phospho-D-ribosyl)imidazole-4-carboxylate
Step 1 of 2: phosphoribosylaminoimidazolesuccinocarboxamide synthase (EC 6.3.2.6). Genes: LOC100829436 (I1IQW3), LOC100846681 (A0A0Q3GQQ6)
  5-amino-1-(5-phospho-D-ribosyl)imidazole-4-carboxylate + L-aspartate + ATP = (2S)-2-[5-amino-1-(5-phospho-beta-D-ribosyl)imidazole-4-carboxamido]succinate + ADP + phosphate + 2 H(+) [RHEA:22628]
Step 2 of 2: adenylosuccinate lyase (EC 4.3.2.2). Genes: LOC100825138 (I1H648)
  N(6)-(1,2-dicarboxyethyl)-AMP = fumarate + AMP [RHEA:16853]
  (2S)-2-[5-amino-1-(5-phospho-beta-D-ribosyl)imidazole-4-carboxamido]succinate = 5-amino-1-(5-phospho-beta-D-ribosyl)imidazole-4-carboxamide + fumarate [RHEA:23920]

Not placed at a step:
Other members. Genes: LOC100839999 (A0A0Q3G2Q5), BRADI_1g32100v3 (A0A0Q3L163)

Pathway: IMP biosynthesis via de novo pathway (purine metabolism) in Brachypodium distachyon.
